(S)-allantoin degradation in Rhamnella rubrinervis

Class: Nitrogen metabolism. Proteins placed by automatic annotation (unreviewed entries).

Sub-pathway: allantoate from (S)-allantoin
Step 1 of 1: allantoinase (EC 3.5.2.5). Genes: FNV43_RR07588 (A0A8K0MMV6)
  (S)-allantoin + H2O = allantoate + H(+) [RHEA:17029]
